Organism: Amycolatopsis dendrobii. Proteins placed by automatic annotation (unreviewed entries).

Sub-pathway: (S)-dihydroorotate from bicarbonate
Step 1 of 3: carbamoyl-phosphate synthase (glutamine-hydrolyzing) (EC 6.3.5.5); glutaminase (EC 3.5.1.2). Genes: carA (H4281_09125, A0A7W3VU79)
  hydrogencarbonate + L-glutamine + 2 ATP + H2O = carbamoyl phosphate + L-glutamate + 2 ADP + phosphate + 2 H(+) [RHEA:18633]
  L-glutamine + H2O = L-glutamate + NH4(+) [RHEA:15889]
Step 1 of 3: carbamoyl-phosphate synthase (glutamine-hydrolyzing) (EC 6.3.5.5); carbamoyl-phosphate synthase (ammonia) (EC 6.3.4.16). Genes: carB (H4281_09120, A0A7W3VVC2)
  hydrogencarbonate + L-glutamine + 2 ATP + H2O = carbamoyl phosphate + L-glutamate + 2 ADP + phosphate + 2 H(+) [RHEA:18633]
  hydrogencarbonate + NH4(+) + 2 ATP = carbamoyl phosphate + 2 ADP + phosphate + 2 H(+) [RHEA:18029]
Step 2 of 3: aspartate carbamoyltransferase (EC 2.1.3.2). Genes: pyrB (H4281_09140, A0A7W3VU81)
  carbamoyl phosphate + L-aspartate = N-carbamoyl-L-aspartate + phosphate + H(+) [RHEA:20013]
Step 3 of 3: dihydroorotase (EC 3.5.2.3). Genes: pyrC (H4281_09135, A0A7W3VUC4)
  (S)-dihydroorotate + H2O = N-carbamoyl-L-aspartate + H(+) [RHEA:24296]

Sub-pathway: orotate from (S)-dihydroorotate (quinone route)
Step 1 of 1: dihydroorotate dehydrogenase (quinone) (EC 1.3.5.2). Genes: pyrD (H4281_25150, A0A7W3W0K0)
  (S)-dihydroorotate + a quinone = orotate + a quinol [RHEA:30187]

Sub-pathway: UMP from orotate
Step 1 of 2: orotate phosphoribosyltransferase (EC 2.4.2.10). Genes: pyrE (H4281_22165, A0A7W3ZCG6)
  orotidine 5'-phosphate + diphosphate = orotate + 5-phospho-alpha-D-ribose 1-diphosphate [RHEA:10380]
Step 2 of 2: orotidine-5'-phosphate decarboxylase (EC 4.1.1.23). Genes: pyrF (H4281_09115, A0A7W3VUI3)
  orotidine 5'-phosphate + H(+) = UMP + CO2 [RHEA:11596]

Pathway: UMP biosynthesis via de novo pathway (pyrimidine metabolism) in Amycolatopsis dendrobii.
